# Biosynthesis of type II polyketide products - Umezawaea sp. Da 62-37
KEGG pathway ume01057
Organism: Umezawaea sp. Da 62-37 (Prokaryotes > Bacteria > Actinomycetota > Umezawaea)
Genes are placed on KEGG's reference pathway by orthology. The organism may not use every step.
Class: Metabolism > Metabolism of terpenoids and polyketides

Reactions
  7,9,12-Octaketide intermediate 3 => Octaketide bicyclic intermediate. 7,9,12-Octaketide intermediate 3 <=> Octaketide bicyclic intermediate + H2O (R09305, EC 4.-.-.-). Catalysed by cyclase: RM788_45350.

Other genes on the map
  RM788_41075: flavin reductase family protein [K21297; EC 1.5.1.36]
